Propanoate degradation in Marinobacter similis

Class: Organic acid metabolism. Proteins placed by automatic annotation (unreviewed entries).

Member: methylisocitrate lyase (EC 4.1.3.30). Genes: prpB (AU14_00945, W5YEX8)
  (2S,3R)-3-hydroxybutane-1,2,3-tricarboxylate = pyruvate + succinate [RHEA:16809]
Member: 2-methylcitrate dehydratase (EC 4.2.1.79). Genes: prpD (AU14_00970, W5YFQ4)
  (2S,3S)-2-methylcitrate = 2-methyl-cis-aconitate + H2O [RHEA:17725]
